Pathway: Pyrimidine metabolism - Yersinia aldovae
KEGG pathway yal00240
Organism: Yersinia aldovae (Prokaryotes > Bacteria > Enterobacteria > Yersinia)
The steps and any description are KEGG's general ones. This genome's genes are matched to them by orthology.
Class: Metabolism > Nucleotide metabolism

De novo pyrimidine biosynthesis, glutamine (+ PRPP) => UMP (module M00051, complete in this genome):
1) L-Glutamine => Carbamoyl phosphate. 2 ATP + L-Glutamine + HCO3- + H2O <=> 2 ADP + Orthophosphate + L-Glutamate + Carbamoyl phosphate (R00575, EC 6.3.5.5). Catalysed by carbamoyl-phosphate synthase large subunit: carB (AT01_3137); carbamoyl-phosphate synthase small subunit: carA (AT01_3136).
2) Carbamoyl phosphate => N-Carbamoyl-L-aspartate. Carbamoyl phosphate + L-Aspartate <=> Orthophosphate + N-Carbamoyl-L-aspartate (R01397, EC 2.1.3.2). Catalysed by aspartate carbamoyltransferase catalytic subunit: pyrB (AT01_2050); aspartate carbamoyltransferase regulatory subunit: pyrI (AT01_2051).
3) N-Carbamoyl-L-aspartate <=> (S)-Dihydroorotate. (S)-Dihydroorotate + H2O <=> N-Carbamoyl-L-aspartate (R01993, EC 3.5.2.3). Catalysed by dihydroorotase: pyrC (AT01_896), AT01_2062.
4) (S)-Dihydroorotate <=> Orotate. (S)-Dihydroorotate + Quinone <=> Orotate + Hydroquinone (R01868, EC 1.3.5.2). Catalysed by dihydroorotate dehydrogenase: pyrD (AT01_946).
5) Orotate + 5-Phospho-alpha-D-ribose 1-diphosphate <=> Orotidine 5'-phosphate. Orotidine 5'-phosphate + Diphosphate <=> Orotate + 5-Phospho-alpha-D-ribose 1-diphosphate (R01870, EC 2.4.2.10). Catalysed by orotate phosphoribosyltransferase: pyrE (AT01_2421).
6) Orotidine 5'-phosphate => UMP. Orotidine 5'-phosphate <=> UMP + CO2 (R00965, EC 4.1.1.23). Catalysed by orotidine-5'-phosphate decarboxylase: pyrF (AT01_478).

Pyrimidine deoxyribonucleotide biosynthesis, UDP => dTTP (module M00938, complete in this genome):
1) UDP => dUDP. dUDP + Thioredoxin disulfide + H2O <=> Thioredoxin + UDP (R02018, EC 1.17.4.1). Catalysed by ribonucleoside-diphosphate reductase alpha chain: AT01_3416, AT01_1146; ribonucleoside-diphosphate reductase beta chain: nrdB (AT01_1147), AT01_3415.
2) dUDP <=> dUTP. ATP + dUDP <=> ADP + dUTP (R02331, EC 2.7.4.6). Catalysed by nucleoside-diphosphate kinase: ndk (AT01_3541).
3) dUTP => dUMP. dUTP + H2O <=> dUMP + Diphosphate (R02100, EC 3.6.1.23). Catalysed by dUTP diphosphatase: dut (AT01_2419).
4) dUMP => dTMP. dUMP + 5,10-Methylenetetrahydrofolate <=> Dihydrofolate + dTMP (R02101, EC 2.1.1.45). Catalysed by thymidylate synthase: thyA (AT01_1641).
5) dTMP => dTDP. ATP + dTMP <=> ADP + dTDP (R02094, EC 2.7.4.9). Catalysed by dTMP kinase: tmk (AT01_881).
6) dTDP <=> dTTP. ATP + dTDP <=> ADP + dTTP (R02093, EC 2.7.4.6). Catalysed by nucleoside-diphosphate kinase: ndk.

Pyrimidine ribonucleotide biosynthesis, UMP => UDP/UTP,CDP/CTP (module M00052, complete in this genome):
1) UMP <=> UDP. ATP + UMP <=> ADP + UDP (R00158, EC 2.7.4.22). Catalysed by uridylate kinase: pyrH (AT01_1595).
2) UDP <=> UTP. ATP + UDP <=> ADP + UTP (R00156, EC 2.7.4.6). Catalysed by nucleoside-diphosphate kinase: ndk.
3) UTP => CTP. ATP + UTP + Ammonia <=> ADP + Orthophosphate + CTP (R00571, EC 6.3.4.2). Catalysed by CTP synthase: pyrG (AT01_3274). Alternatively: ATP + UTP + L-Glutamine + H2O <=> ADP + Orthophosphate + CTP + L-Glutamate (R00573, EC 6.3.4.2). Catalysed by CTP synthase: pyrG.
4) CTP <=> CDP. ATP + CDP <=> ADP + CTP (R00570, EC 2.7.4.6). Catalysed by nucleoside-diphosphate kinase: ndk.

Deoxyribonucleotide biosynthesis, ADP/GDP/CDP/UDP => dATP/dGTP/dCTP/dUTP (module M00053, complete in this genome):
1) ADP => dADP. dADP + Thioredoxin disulfide + H2O <=> Thioredoxin + ADP (R02017, EC 1.17.4.1). Catalysed by ribonucleoside-diphosphate reductase alpha chain: AT01_3416, AT01_1146; ribonucleoside-diphosphate reductase beta chain: nrdB, AT01_3415.
2) dADP => dATP. ATP + dADP <=> ADP + dATP (R01137, EC 2.7.4.6). Catalysed by nucleoside-diphosphate kinase: ndk.
3) New starting compound: GDP => dGDP. dGDP + Thioredoxin disulfide + H2O <=> GDP + Thioredoxin (R02019, EC 1.17.4.1). Catalysed by ribonucleoside-diphosphate reductase alpha chain: AT01_3416, AT01_1146; ribonucleoside-diphosphate reductase beta chain: nrdB, AT01_3415.
4) dGDP => dGTP. ATP + dGDP <=> ADP + dGTP (R01857, EC 2.7.4.6). Catalysed by nucleoside-diphosphate kinase: ndk.
5) New starting compound: CDP => dCDP. dCDP + Thioredoxin disulfide + H2O <=> Thioredoxin + CDP (R02024, EC 1.17.4.1). Catalysed by ribonucleoside-diphosphate reductase alpha chain: AT01_3416, AT01_1146; ribonucleoside-diphosphate reductase beta chain: nrdB, AT01_3415.
6) dCDP <=> dCTP. ATP + dCDP <=> ADP + dCTP (R02326, EC 2.7.4.6). Catalysed by nucleoside-diphosphate kinase: ndk.
7) New starting compound: UDP => dUDP. Reaction R02018 (AT01_3416, AT01_1146, nrdB, AT01_3415), as in step 1 of module M00938.
8) dUDP <=> dUTP. Reaction R02331 (ndk), as in step 2 of module M00938.

Further reactions:
3-Oxopropanoate => 3-Hydroxypropanoate. 3-Hydroxypropanoate + NADP+ <=> 3-Oxopropanoate + NADPH + H+ (R09289, EC 1.1.1.-). Catalysed by 3-hydroxy acid dehydrogenase / malonic semialdehyde reductase: ydfG (AT01_425).
Uracil => UMP. UMP + Diphosphate <=> Uracil + 5-Phospho-alpha-D-ribose 1-diphosphate (R00966, EC 2.4.2.9). Catalysed by uracil phosphoribosyltransferase: upp (AT01_3596).
UMP => Uridine. UMP + H2O <=> Uridine + Orthophosphate (R00963, EC 3.1.3.5, 3.1.3.-). Catalysed by 5'-nucleotidase: AT01_3763; 5'/3'-nucleotidase: surE (AT01_3298); pyrimidine 5'-nucleotidase: AT01_400; 5'-nucleotidase / UDP-sugar diphosphatase: ushA (AT01_1394).
Uridine => UMP. ATP + Uridine <=> ADP + UMP (R00964, EC 2.7.1.48). Catalysed by uridine kinase: udk (AT01_3966).
UMP => Uracil. UMP + H2O <=> Uracil + D-Ribose 5-phosphate (R12955, EC 3.2.2.10). Catalysed by pyrimidine/purine-5'-nucleotide nucleosidase: AT01_1611.
Uridine => UMP. UTP + Uridine <=> UDP + UMP (R00967). Catalysed by uridine kinase: udk.
Uridine => UMP. GTP + Uridine <=> GDP + UMP (R00968, EC 2.7.1.48). Catalysed by uridine kinase: udk.
Uridine => UMP. ITP + Uridine <=> IDP + UMP (R00970). Catalysed by uridine kinase: udk.
Uridine <=> Uracil. Uridine + Orthophosphate <=> Uracil + alpha-D-Ribose 1-phosphate (R01876, EC 2.4.2.2, 2.4.2.3). Catalysed by uridine phosphorylase: udp (AT01_2219); purine/pyrimidine-nucleoside phosphorylase: AT01_1502.
Uridine => UMP. dGTP + Uridine <=> dGDP + UMP (R01880). Catalysed by uridine kinase: udk.
Uridine => UMP. dTTP + Uridine <=> dTDP + UMP (R02097). Catalysed by uridine kinase: udk.
Uridine => UMP. dCTP + Uridine <=> dCDP + UMP (R02327). Catalysed by uridine kinase: udk.
Uridine => UMP. dUTP + Uridine <=> dUDP + UMP (R02332). Catalysed by uridine kinase: udk.
dUMP => dUDP. ATP + dUMP <=> ADP + dUDP (R02098, EC 2.7.4.9). Catalysed by dTMP kinase: tmk.
dUMP => Deoxyuridine. dUMP + H2O <=> Deoxyuridine + Orthophosphate (R02102, EC 3.1.3.5, 3.1.3.89, 3.1.3.-). Catalysed by 5'-nucleotidase: AT01_3763; 5'/3'-nucleotidase: surE; 5'-nucleotidase: AT01_152; 5'-deoxynucleotidase: AT01_1187; pyrimidine 5'-nucleotidase: AT01_400; 5'-nucleotidase / UDP-sugar diphosphatase: ushA.
Deoxyuridine => dUMP. ATP + Deoxyuridine <=> ADP + dUMP (R02099, EC 2.7.1.21). Catalysed by thymidine kinase: AT01_523.
Deoxyuridine <=> Uracil. Deoxyuridine + Orthophosphate <=> Uracil + 2-Deoxy-D-ribose 1-phosphate (R02484, EC 2.4.2.3, 2.4.2.4). Catalysed by uridine phosphorylase: udp; thymidine phosphorylase: deoA (AT01_3093).
dTMP => Thymidine. dTMP + H2O <=> Thymidine + Orthophosphate (R01569, EC 3.1.3.5, 3.1.3.89, 3.1.3.-). Catalysed by 5'-nucleotidase: AT01_3763; 5'/3'-nucleotidase: surE; 5'-nucleotidase: AT01_152; 5'-deoxynucleotidase: AT01_1187; pyrimidine 5'-nucleotidase: AT01_400; 5'-nucleotidase / UDP-sugar diphosphatase: ushA.
Thymidine => dTMP. ATP + Thymidine <=> ADP + dTMP (R01567, EC 2.7.1.21). Catalysed by thymidine kinase: AT01_523.
dTMP => Thymine. dTMP + H2O <=> Thymine + 2-Deoxy-D-ribose 1-phosphate (R12956, EC 3.2.2.10). Catalysed by pyrimidine/purine-5'-nucleotide nucleosidase: AT01_1611.
Thymidine <=> Thymine + 2-Deoxy-D-ribose 1-phosphate. Thymidine + Orthophosphate <=> Thymine + 2-Deoxy-D-ribose 1-phosphate (R01570, EC 2.4.2.2, 2.4.2.4). Catalysed by thymidine phosphorylase: deoA; purine/pyrimidine-nucleoside phosphorylase: AT01_1502.
dTTP => dTMP. dTTP + H2O <=> dTMP + Diphosphate (R11323, EC 3.6.1.9, 3.6.1.-). Catalysed by nucleoside triphosphate diphosphatase: AT01_3273; nucleoside triphosphate pyrophosphatase: maf (AT01_2083).
UTP => UMP. UTP + H2O <=> UMP + Diphosphate (R00662, EC 3.6.1.9, 3.6.1.-). Catalysed by nucleoside triphosphate diphosphatase: AT01_3273; nucleoside triphosphate pyrophosphatase: maf; UTP pyrophosphatase: AT01_1980.
UTP => dUTP. UTP + Formate <=> dUTP + CO2 + H2O (R11635, EC 1.1.98.6). Catalysed by ribonucleoside-triphosphate reductase (formate): nrdD (AT01_3000).
CTP => CMP. CTP + H2O <=> CMP + Diphosphate (R00515, EC 3.6.1.65, 3.6.1.9, 3.6.1.-). Catalysed by nucleoside triphosphate diphosphatase: AT01_3273; nucleoside triphosphate pyrophosphatase: maf; (d)CTP diphosphatase: nudG (AT01_535).
CMP => Cytosine. CMP + H2O <=> Cytosine + D-Ribose 5-phosphate (R00510, EC 3.2.2.10). Catalysed by pyrimidine/purine-5'-nucleotide nucleosidase: AT01_1611.
Cytosine => Uracil. Cytosine + H2O <=> Uracil + Ammonia (R00974, EC 3.5.4.1). Catalysed by cytosine/creatinine deaminase: codA (AT01_2711).
Cytosine <=> Cytidine. Cytidine + Orthophosphate <=> Cytosine + alpha-D-Ribose 1-phosphate (R02296, EC 2.4.2.2). Catalysed by purine/pyrimidine-nucleoside phosphorylase: AT01_1502.
Cytidine => CMP. ATP + Cytidine <=> ADP + CMP (R00513, EC 2.7.1.48). Catalysed by uridine kinase: udk.
CMP => Cytidine. CMP + H2O <=> Cytidine + Orthophosphate (R00511, EC 3.1.3.5, 3.1.3.-). Catalysed by 5'-nucleotidase: AT01_3763; 5'/3'-nucleotidase: surE; pyrimidine 5'-nucleotidase: AT01_400; 5'-nucleotidase / UDP-sugar diphosphatase: ushA.
Cytidine => CMP. UTP + Cytidine <=> UDP + CMP (R00516). Catalysed by uridine kinase: udk.
CMP <=> CDP. ATP + CMP <=> ADP + CDP (R00512, EC 2.7.4.25). Catalysed by CMP/dCMP kinase: cmk (AT01_973).
dCTP => dCMP. dCTP + H2O <=> dCMP + Diphosphate (R01668, EC 3.6.1.65). Catalysed by (d)CTP diphosphatase: nudG.
dCMP => Deoxycytidine. dCMP + H2O <=> Deoxycytidine + Orthophosphate (R01664, EC 3.1.3.5, 3.1.3.89, 3.1.3.-). Catalysed by 5'-nucleotidase: AT01_3763; 5'/3'-nucleotidase: surE; 5'-nucleotidase: AT01_152; 5'-deoxynucleotidase: AT01_1187; pyrimidine 5'-nucleotidase: AT01_400; 5'-nucleotidase / UDP-sugar diphosphatase: ushA.
dCMP <=> dCDP. ATP + dCMP <=> ADP + dCDP (R01665, EC 2.7.4.25). Catalysed by CMP/dCMP kinase: cmk.
2'-Deoxy-5-hydroxymethylcytidine-5'-diphosphate => 2'-Deoxy-5-hydroxymethylcytidine-5'-triphosphate. 2'-Deoxy-5-hydroxymethylcytidine-5'-diphosphate + ATP <=> 2'-Deoxy-5-hydroxymethylcytidine-5'-triphosphate + ADP (R00139, EC 2.7.4.6). Catalysed by nucleoside-diphosphate kinase: ndk.
Deoxycytidine => Deoxyuridine. Deoxycytidine + H2O <=> Deoxyuridine + Ammonia (R02485, EC 3.5.4.5). Catalysed by cytidine deaminase: cdd (AT01_3957).
dCTP => dUTP. dCTP + H2O <=> dUTP + Ammonia (R02325, EC 3.5.4.13). Catalysed by dCTP deaminase: dcd (AT01_3967).
Cytidine => CMP. GTP + Cytidine <=> GDP + CMP (R00517, EC 2.7.1.48). Catalysed by uridine kinase: udk.
Cytidine => CMP. dATP + Cytidine <=> dADP + CMP (R01548). Catalysed by uridine kinase: udk.
Cytidine => Uridine. Cytidine + H2O <=> Uridine + Ammonia (R01878, EC 3.5.4.5). Catalysed by cytidine deaminase: cdd.
Cytidine => CMP. dGTP + Cytidine <=> dGDP + CMP (R02091). Catalysed by uridine kinase: udk.
Cytidine => CMP. dCTP + Cytidine <=> dCDP + CMP (R02371). Catalysed by uridine kinase: udk.
Cytidine => CMP. dUTP + Cytidine <=> dUDP + CMP (R02372). Catalysed by uridine kinase: udk.
CTP => dCTP. CTP + Formate <=> dCTP + CO2 + H2O (R11636, EC 1.1.98.6). Catalysed by ribonucleoside-triphosphate reductase (formate): nrdD.
5-Methylcytosine => Thymine. 5-Methylcytosine + H2O <=> Thymine + Ammonia (R01411, EC 3.5.4.1). Catalysed by cytosine/creatinine deaminase: codA.
2',3'-Cyclic UMP => 3'-UMP. 2',3'-Cyclic UMP + H2O <=> 3'-UMP (R03538, EC 3.1.4.16). Catalysed by 2',3'-cyclic-nucleotide 2'-phosphodiesterase / 3'-nucleotidase: AT01_3807, cpdB (AT01_2933).
3'-UMP => Uridine. 3'-UMP + H2O <=> Uridine + Orthophosphate (R01877, EC 3.1.3.6). Catalysed by 2',3'-cyclic-nucleotide 2'-phosphodiesterase / 3'-nucleotidase: AT01_3807, cpdB; 5'/3'-nucleotidase: surE.
2',3'-Cyclic CMP => 3'-CMP. 2',3'-Cyclic CMP + H2O <=> 3'-CMP (R03929, EC 3.1.4.16). Catalysed by 2',3'-cyclic-nucleotide 2'-phosphodiesterase / 3'-nucleotidase: AT01_3807, cpdB.
3'-CMP => Cytidine. 3'-CMP + H2O <=> Cytidine + Orthophosphate (R02370, EC 3.1.3.6). Catalysed by 2',3'-cyclic-nucleotide 2'-phosphodiesterase / 3'-nucleotidase: AT01_3807, cpdB; 5'/3'-nucleotidase: surE.

Compounds on the reference map, across all species:
UDP; DNA; RNA; CMP; CTP; L-Glutamine; UTP; Urea; beta-Alanine; UMP; Uracil; CDP; 5-Phospho-alpha-D-ribose 1-diphosphate; Carbamoyl phosphate; Thymine; Thymidine; 3-Oxopropanoate; dCMP; Orotate; Uridine; (S)-Dihydroorotate; dTDP; dTMP; dUMP; Cytosine; Malonate; 5,6-Dihydrouracil; N-Carbamoyl-L-aspartate; dCTP; dTTP; dUTP; Cytidine; Deoxyuridine; 2-Deoxy-D-ribose 1-phosphate; dCDP; Barbiturate; Deoxycytidine; 3',5'-Cyclic CMP; 3-Hydroxypropanoate; Orotidine 5'-phosphate; Pseudouridine 5'-phosphate; (R)-3-Amino-2-methylpropanoate; dUDP; 3'-UMP; Carbamate; Pseudouridine; Methylmalonate; 2',3'-Cyclic CMP; 2',3'-Cyclic UMP; 5-Methylcytosine; 3-Ureidopropionate; 5-Hydroxymethyldeoxycytidylate; 5-Methylbarbiturate; 3'-CMP; P1,P4-Bis(5'-uridyl) tetraphosphate; 2'-Deoxy-5-hydroxymethylcytidine-5'-diphosphate; 2'-Deoxy-5-hydroxymethylcytidine-5'-triphosphate; 3-Oxo-3-ureidopropanoate; (Z)-3-Ureidoacrylate peracid; (Z)-3-Peroxyaminoacrylate; Aminoacrylate; Ureidoacrylate; 3-Oxo-3-ureidoisobutyrate; (R)-5,6-Dihydrothymine; (R)-3-Ureidoisobutyrate; 3',5'-Cyclic UMP

Modules complete in this genome:
De novo pyrimidine biosynthesis, glutamine (+ PRPP) => UMP (M00051)
Pyrimidine ribonucleotide biosynthesis, UMP => UDP/UTP,CDP/CTP (M00052)
Deoxyribonucleotide biosynthesis, ADP/GDP/CDP/UDP => dATP/dGTP/dCTP/dUTP (M00053)
Pyrimidine deoxyribonucleotide biosynthesis, UDP => dTTP (M00938)

Related pathways:
Pentose phosphate pathway; Arginine biosynthesis; Alanine, aspartate and glutamate metabolism; Valine, leucine and isoleucine degradation; beta-Alanine metabolism
